Trehalose biosynthesis in Sphaerimonospora thailandensis

Class: Glycan biosynthesis. Proteins placed by automatic annotation (unreviewed entries).

Member: trehalose-phosphatase (EC 3.1.3.12). Genes: Mth01_21270 (A0A8J3VYC3)
  alpha,alpha-trehalose 6-phosphate + H2O = alpha,alpha-trehalose + phosphate [RHEA:23420]
Other members. Genes: Mth01_12040 (A0A8J3R4A2)
